Pathway: Cornified envelope formation - Cystobacter fuscus
KEGG pathway cfus04382
Organism: Cystobacter fuscus (Prokaryotes > Bacteria > Myxococcota > Cystobacter)
Derived from the reference map by orthology, which does not show that the pathway is active here.
Class: Organismal Systems > Development and regeneration

Genes
CYFUS_005139: 8-amino-7-oxononanoate synthase [K00654; EC 2.3.1.50]
CYFUS_008072: glycosyl hydrolase [K01201; EC 3.2.1.45]
CYFUS_009053: hypothetical protein [K01201; EC 3.2.1.45]
CYFUS_004306: histidine ammonia-lyase [K01745; EC 4.3.1.3]
